MRM1: predicted functional interactions
Reactome functional interaction network. Organism: Homo sapiens.

MRM1 has a predicted functional interaction (classifier score) with FTSJ1 (0.91), METTL15 (0.93), NDUFAF5 (0.89), NOP56 (0.96), RBMS2 (0.90), TRMT10C (0.95), TRMT11 (0.92), TRMT1L (0.91), TRMT5 (0.94).